Organism: Bradyrhizobium australiense. Proteins placed by automatic annotation (unreviewed entries).

Sub-pathway: UMP from uracil
Step 1 of 1: uracil phosphoribosyltransferase (EC 2.4.2.9). Genes: upp (HCN58_06210, A0A7Y4GNS6)
  UMP + diphosphate = 5-phospho-alpha-D-ribose 1-diphosphate + uracil [RHEA:13017]

Pathway: UMP biosynthesis via salvage pathway (pyrimidine metabolism) in Bradyrhizobium australiense.
